NAD(+) biosynthesis in Phenylobacterium soli

Class: Cofactor biosynthesis. Proteins placed by automatic annotation (unreviewed entries).

Sub-pathway: iminoaspartate from L-aspartate (oxidase route)
Step 1 of 1: L-aspartate oxidase (EC 1.4.3.16). Genes: DJ017_17630 (A0A328ABR1)
  L-aspartate + O2 = iminosuccinate + H2O2 [RHEA:25876]

Sub-pathway: nicotinate D-ribonucleotide from nicotinate
Step 1 of 1: nicotinate phosphoribosyltransferase (EC 6.3.4.21). Genes: pncB (DJ017_14265, A0A328ALX1)
  5-phospho-alpha-D-ribose 1-diphosphate + nicotinate + ATP + H2O = nicotinate beta-D-ribonucleotide + ADP + phosphate + diphosphate [RHEA:36163]

Sub-pathway: quinolinate from iminoaspartate
Step 1 of 1: quinolinate synthase (EC 2.5.1.72). Genes: nadA (DJ017_17625, A0A328AAP8)
  iminosuccinate + dihydroxyacetone phosphate = quinolinate + phosphate + 2 H2O + H(+) [RHEA:25888]

Sub-pathway: nicotinate D-ribonucleotide from quinolinate
Step 1 of 1: nicotinate-nucleotide diphosphorylase (carboxylating) (EC 2.4.2.19). Genes: nadC (DJ017_17635, A0A328AB25)
  nicotinate beta-D-ribonucleotide + CO2 + diphosphate = quinolinate + 5-phospho-alpha-D-ribose 1-diphosphate + 2 H(+) [RHEA:12733]

Sub-pathway: deamido-NAD(+) from nicotinate D-ribonucleotide
Step 1 of 1: nicotinate-nucleotide adenylyltransferase (EC 2.7.7.18). Genes: nadD (DJ017_01660, A0A328AIT2)
  nicotinate beta-D-ribonucleotide + ATP + H(+) = deamido-NAD(+) + diphosphate [RHEA:22860]

Sub-pathway: NAD(+) from deamido-NAD(+) (L-Gln route)
Step 1 of 1: NAD(+) synthase (glutamine-hydrolyzing) (EC 6.3.5.1). Genes: nadE (DJ017_18625, A0A328ABX0)
  deamido-NAD(+) + L-glutamine + ATP + H2O = L-glutamate + AMP + diphosphate + NAD(+) + H(+) [RHEA:24384]
